Organism: Tarenaya hassleriana
Source: MapMan bin assignment (PLAZA 5.0)

Genes assigned to this bin (2):
- THA.LOC104804607
- THA.LOC104808785

MapMan bin: Protein homeostasis > ubiquitin-proteasome system > N-degron pathways > Arg/N-degron pathway > Arg/N-recognin activities > type-II-residues E3 ubiquitin ligase (PRT1)
Identifier: 19.2.1.2.2.2
Parent bin: Protein homeostasis > ubiquitin-proteasome system > N-degron pathways > Arg/N-degron pathway > Arg/N-recognin activities
